# Lipid metabolism > glycerolipid biosynthesis > phosphatidylethanolamine > extramitochondrial phosphatidylserine decarboxylation pathway > phosphatidylserine decarboxylase

Organism: Durio zibethinus
Source: MapMan bin assignment (PLAZA 5.0)

Genes assigned to this bin (1):
- Duzib132G0147

Identifier: 5.2.4.2.1
Parent bin: Lipid metabolism > glycerolipid biosynthesis > phosphatidylethanolamine > extramitochondrial phosphatidylserine decarboxylation pathway
